Organism: Hydrogenimonas, genome GCA_003945285.1 (Campylobacterota); 11 of 16 orthologous groups of one pathway present.

- GltA, Citrate synthase (COG0372; EC 2.3.3.16): NNO_1376 (BBG66079.1, 423 aa), NNO_1443 (BBG66146.1, 607 aa)
  oxaloacetate + acetyl-CoA + H2O = citrate + CoA + H(+)
- AcnB, Aconitase B (COG1049; EC 4.2.1.3): NNO_0836 (BBG65539.1, 857 aa)
  citrate = D-threo-isocitrate
- IcdM, Isocitrate dehydrogenase (COG2838; EC 1.1.1.42): NNO_0843 (BBG65546.1, 729 aa)
  D-threo-isocitrate + NADP(+) = 2-oxoglutarate + CO2 + NADPH
- LeuB, Isocitrate dehydrogenase (COG0473; EC 1.1.1.42): NNO_1279 (BBG65982.1, 355 aa)
  D-threo-isocitrate + NADP(+) = 2-oxoglutarate + CO2 + NADPH
- SucD, Succinyl-CoA synthetase, alpha subunit (COG0074; EC 6.2.1.5): NNO_0848 (BBG65551.1, 290 aa), NNO_1443 (BBG66146.1, 607 aa)
  succinate + ATP + CoA = succinyl-CoA + ADP + phosphate
- SucC, Succinyl-CoA synthetase, beta subunit (COG0045; EC 6.2.1.5): NNO_0847 (BBG65550.1, 387 aa), NNO_1444 (BBG66147.1, 435 aa)
  succinate + ATP + CoA = succinyl-CoA + ADP + phosphate
- SdhA, Succinate dehydrogenase, flavoprotein subunit (COG1053; EC 1.3.5.1): NNO_1113 (BBG65816.1, 572 aa), NNO_2155 (BBG66858.1, 537 aa)
  a quinone + succinate = fumarate + a quinol
- SdhB/FrdB, Succinate dehydrogenase, Fe-S protein subunit (COG0479; EC 1.3.5.1): NNO_1114 (BBG65817.1, 327 aa), NNO_2153 (BBG66856.1, 236 aa)
  a quinone + succinate = fumarate + a quinol
- TtdA, Fumarate hydratase class I, N-terminal domain (COG1951; EC 4.2.1.2): NNO_0845 (BBG65548.1, 283 aa)
  (S)-malate = fumarate + H2O
- FumA, Fumarate hydratase class I, C-terminal domain (COG1838; EC 4.2.1.2): NNO_0846 (BBG65549.1, 186 aa)
  (S)-malate = fumarate + H2O
- Mdh, Malate dehydrogenase (COG0039; EC 1.1.1.37): NNO_0844 (BBG65547.1, 318 aa)
  (S)-malate + NAD(+) = oxaloacetate + NADH + H(+)
Not found in this genome: AcnA (COG1048), Icd (COG0538), SucA (COG0567), FumC (COG0114), AllD (COG2055)

Pathway or system: TCA cycle.
